Organism: Haloarcula japonica DSM 6131. Proteins placed by automatic annotation (unreviewed entries).

Sub-pathway: dimethylallyl diphosphate from isopentenyl diphosphate
Step 1 of 1: isopentenyl-diphosphate Delta-isomerase (EC 5.3.3.2). Genes: idi (C444_14671, M0L862)
  isopentenyl diphosphate = dimethylallyl diphosphate [RHEA:23284]

Pathway: dimethylallyl diphosphate biosynthesis (isoprenoid biosynthesis) in Haloarcula japonica DSM 6131.
